A KEGG organism pathway
Organism: Clostridium felsineum DSM 794 (Prokaryotes > Bacteria > Clostridia > Clostridium)
Derived from the reference map by orthology, which does not show that the pathway is active here.

Genes:
* CLFE_039400: dihydrofolate reductase [K00287; EC 1.5.1.3]
* mmuM (CLFE_005090): Homocysteine S-methyltransferase [K00547; EC 2.1.1.10]
* metH (CLFE_037890): Methionine synthase [K00548; EC 2.1.1.13]
* thyA1 (CLFE_039390): thymidylate synthase [K00560; EC 2.1.1.45]
* glyA (CLFE_027980): Serine hydroxymethyltransferase [K00600; EC 2.1.2.1]
* yqgN (CLFE_017370): 5-formyltetrahydrofolate cyclo-ligase [K01934; EC 6.3.3.2]

Name of this pathway: Folate transport and metabolism - Clostridium felsineum DSM 794
KEGG pathway cfb04981
Class: Organismal Systems > Digestive system
